Glycerophospholipid metabolism - Capnocytophaga canimorsus
KEGG pathway ccm00564
Organism: Capnocytophaga canimorsus (Prokaryotes > Bacteria > Bacteroidota > Capnocytophaga)
Derived from the reference map by orthology, which does not show that the pathway is active here.
Class: Metabolism > Lipid metabolism

Phosphatidylethanolamine (PE) biosynthesis, PA => PS => PE (module M00093, complete in this genome)
1. Phosphatidate => CDP-diacylglycerol. CTP + Phosphatidate <=> Diphosphate + CDP-diacylglycerol (R01799, EC 2.7.7.41). Catalysed by phosphatidate cytidylyltransferase: Ccan_07280.
2. CDP-diacylglycerol => Phosphatidylserine. CDP-diacylglycerol + L-Serine <=> CMP + Phosphatidylserine (R01800, EC 2.7.8.8). Catalysed by CDP-diacylglycerol---serine O-phosphatidyltransferase: Ccan_09710.
3. Phosphatidylserine => Phosphatidylethanolamine. Phosphatidylserine <=> Phosphatidylethanolamine + CO2 (R02055, EC 4.1.1.65). Catalysed by phosphatidylserine decarboxylase: Ccan_07290.

Further reactions
1,2-Diacyl-sn-glycerol => Phosphatidate. ATP + 1,2-Diacyl-sn-glycerol <=> ADP + Phosphatidate (R02240, EC 2.7.1.107). Catalysed by diacylglycerol kinase (ATP): Ccan_05120.
Phosphatidylcholine => 1-Acyl-sn-glycero-3-phosphocholine. Phosphatidylcholine + H2O <=> 1-Acyl-sn-glycero-3-phosphocholine + Fatty acid (R01315, EC 3.1.1.4). Catalysed by phospholipase A1/A2: Ccan_17890.
Phosphatidylcholine => 2-Acyl-sn-glycero-3-phosphocholine. Phosphatidylcholine + H2O <=> 2-Acyl-sn-glycero-3-phosphocholine + Fatty acid (R01316, EC 3.1.1.32). Catalysed by phospholipase A1/A2: Ccan_17890.
sn-Glycerol 3-phosphate <=> Glycerone phosphate. sn-Glycerol 3-phosphate + NAD+ <=> Glycerone phosphate + NADH + H+ (R00842, EC 1.1.1.94). Catalysed by glycerol-3-phosphate dehydrogenase (NAD(P)+): Ccan_02310.
1-Acyl-sn-glycerol 3-phosphate => Phosphatidate. Phosphatidate + CoA <=> 1-Acyl-sn-glycerol 3-phosphate + Acyl-CoA (R02241, EC 2.3.1.51). Catalysed by 1-acyl-sn-glycerol-3-phosphate acyltransferase: Ccan_15360, Ccan_20240.
sn-Glycerol 3-phosphate <=> Glycerone phosphate. sn-Glycerol 3-phosphate + NADP+ <=> Glycerone phosphate + NADPH + H+ (R00844, EC 1.1.1.94). Catalysed by glycerol-3-phosphate dehydrogenase (NAD(P)+): Ccan_02310.
Phosphatidylserine => 2-Acyl-sn-glycero-3-phosphoserine. Phosphatidylserine + H2O <=> 2-Acyl-sn-glycero-3-phosphoserine + Fatty acid (R04034, EC 3.1.1.32). Catalysed by phospholipase A1/A2: Ccan_17890.
Phosphatidylethanolamine => 1-Acyl-sn-glycero-3-phosphoethanolamine. Phosphatidylethanolamine + H2O <=> 1-Acyl-sn-glycero-3-phosphoethanolamine + Fatty acid (R02053, EC 3.1.1.4). Catalysed by phospholipase A1/A2: Ccan_17890.
Phosphatidylethanolamine => 2-Acyl-sn-glycero-3-phosphoethanolamine. Phosphatidylethanolamine + H2O <=> 2-Acyl-sn-glycero-3-phosphoethanolamine + Fatty acid (R02054, EC 3.1.1.32). Catalysed by phospholipase A1/A2: Ccan_17890.

Modules complete in this genome
Phosphatidylethanolamine (PE) biosynthesis, PA => PS => PE (M00093)
